Lipoprotein biosynthesis (diacylglyceryl transfer) in Hymenobacter gelipurpurascens

Class: Protein modification. Proteins placed by automatic annotation (unreviewed entries).

Member: phosphatidylglycerol--prolipoprotein diacylglyceryl transferase (EC 2.5.1.145). Genes: lgt (SAMN06265337_2120, A0A212TPT7)
  L-cysteinyl-[prolipoprotein] + a 1,2-diacyl-sn-glycero-3-phospho-(1'-sn-glycerol) = an S-1,2-diacyl-sn-glyceryl-L-cysteinyl-[prolipoprotein] + sn-glycerol 1-phosphate + H(+) [RHEA:56712]
